A KEGG organism pathway
Organism: Bos taurus (cow) (Eukaryotes > Animals > Mammals > Artiodactyla)
Genes are placed on KEGG's reference pathway by orthology. The organism may not use every step.

Interactions and regulation (reference wiring, genes placed by orthology):
  Key: -> activation, -| inhibition, => induced expression, =| repressed expression, --- binding, -+- dissociation, ..> indirect effect, -/- lost interaction, ... state change.
  C2 -> C3
  C3 -> C3AR1
  C3AR1 -> NFKB1/RELA (indirect effect)
  NFKB1/RELA -/- NFKBIA
  NFKB1/RELA => TNF; IL1B; IL6; IL12A/IL12B; CXCL8
  C4A/C4B/781663 [C4] -> C3
  C5 -> C5AR1
  C5AR1 -> NFKB1/RELA (indirect effect)
  CD14 -> TLR4
  TLR4 -> the complex of MYD88 + TIRAP
  Ethanol -> C1QA/C1QB/C1QC
  Ethanol -> IL17A (indirect effect)
  IL17A -> the complex of IL17RA + IL17RC
  the complex of IL17RA + IL17RC -> NFKBIA (indirect effect)
  the complex of LY96 + TLR4 -> TICAM1
  TICAM1 -> the complex of TRAF3 + TRAF6/782032 [TRAF6]
  MYD88 -> the complex of IRAK1 + IRAK4
  the complex of IRAK1 + IRAK4 -> TRAF6/782032 [TRAF6]
  TRAF6/782032 [TRAF6] -> the complex of MAP3K7 + TAB1 + TAB2
  the complex of MAP3K7 + TAB1 + TAB2 -> CHUK/IKBKB/IKBKG (phosphorylation)
  CHUK/IKBKB/IKBKG phosphorylates NFKBIA
  TRAF3 -> the complex of TBK1 + IKBKE
  the complex of TBK1 + IKBKE -> IRF3 (phosphorylation)
  IRF3 => IFNAC group (IFNAC, IFNA16, IFNAA, IFNAH, IFNAD, IFNAG, INFAF, 523244 [IFNA], 517108 [IFNA], 618947 [IFNA], 787343 [IFNA], 100335490 [IFNA], 783912 [IFNA], 617556 [IFNA], 132345931 [IFNA]); IFNB1 group (IFNB1, IFNB3, 525550 [IFNB], 517016 [IFNB], 784525 [IFNB], 100848709 [IFNB], 616977 [IFNB], 112441480 [IFNB], 112447877 [IFNB], 112447878 [IFNB], 112447879 [IFNB], 112447880 [IFNB], 112441471 [IFNB])
  NFKB1/RELA => GRO1/CXCL2/CXCL3
  FASLG -> FAS
  FAS -> FADD
  FADD -> CASP8
  CASP8 -> CASP3
  TNF -> TNFRSF1A
  TNFRSF1A -> the complex of FADD + TRADD; the complex of RIPK1 + TRADD
  TNFRSF1A -> SREBF1 (indirect effect)
  the complex of FADD + TRADD -> CASP8
  the complex of RIPK1 + TRADD -> the complex of MAP3K7 + TAB3 + TAB2
  the complex of MAP3K7 + TAB3 + TAB2 -> CHUK/IKBKB/IKBKG (phosphorylation)
  SREBF1 -> SREBF1 (indirect effect)
  SREBF1 => FASN; ACACA; SCD/SCD5; LPIN1/LPIN3/LPIN2
  LPIN1/LPIN3/LPIN2 -> the complex of PPARA + PPARGC1A
  LPIN1/LPIN3/LPIN2 -| SREBF1
  the complex of PPARA + PPARGC1A => CPT1A/CPT1B/CPT1C; ACADVL; ACADM/101906837 [ACADM]; ACOX1/ACOX3; FABP1
  ADIPOQ -> ADIPOR2/ADIPOR1
  ADIPOR2/ADIPOR1 -> Calcium cation (indirect effect)
  Calcium cation -> CAMKK2
  CAMKK2 -> PRKAA2 group (PRKAA2, PRKAA1, PRKAB2, PRKAB1, PRKAG1, PRKAG2, PRKAG3) (phosphorylation)
  PRKAA2 group -> PPARGC1A; MLYCD (phosphorylation)
  PRKAA2 group -| ACACB; ACACA (phosphorylation)
  PRKAA2 group -> NAD+
  PRKAA2 group -| SREBF1 (indirect effect)
  NAD+ -> SIRT1
  Ethanol -> MIR217 (indirect effect)
  Ethanol -| ADIPOR2/ADIPOR1; PRKAA2 group (indirect effect)
  Ethanol -> NOX4
  MIR217 -| SIRT1; TRA2A/TRA2B (indirect effect)
  TRA2A/TRA2B -> LPIN1/LPIN3/LPIN2
  NOX4 -> Reactive oxygen species
  Reactive oxygen species -| AKT2/AKT1/AKT3
  Reactive oxygen species -> MAP3K5; MAP2K3/MAP2K6; MAP3K14
  MAP3K5 -> MAP2K4/MAP2K7
  MAP2K4/MAP2K7 -> MAPK8/MAPK9/MAPK10 (phosphorylation)
  AKT2/AKT1/AKT3 -> CTNNB1 (phosphorylation)
  AKT2/AKT1/AKT3 -| GSK3B (phosphorylation)
  GSK3B -| CTNNB1 (phosphorylation)
  CTNNB1 -> TCF7 group (TCF7, TCF7L1, TCF7L2, LEF1)
  TCF7 group => CCND1
  MAP2K3/MAP2K6 -> MAPK14 group (MAPK14, MAPK13, MAPK12, MAPK11)
  MAP3K14 -> CHUK/IKBKB/IKBKG
  NFKBIA -/- RELA/NFKB1
  Acetaldehyde -| PRKAA2 group (indirect effect)
  Malonyl-CoA -| CPT1A/CPT1B/CPT1C
  Reactive oxygen species -| PRKAA2 group (indirect effect)

Genes:
  C1QA (534961): complement C1q subcomponent subunit A precursor [K03986]
  C1QB (617435): complement C1q subcomponent subunit B precursor [K03987]
  C1QC (509968): complement C1q subcomponent subunit C precursor [K03988]
  C2 (515440): complement C2 precursor [K01332; EC 3.4.21.43]
  C4A (280678): complement C4 precursor [K03989]
  781663: LOW QUALITY PROTEIN: complement C4-A-like [K03989]
  C4B (107131209): complement C4 isoform X1 [K03989]
  C3 (280677): complement C3 preproprotein [K03990]
  C3AR1 (540702): C3a anaphylatoxin chemotactic receptor [K04009]
  C5 (512045): complement C5a anaphylatoxin precursor [K03994]
  C5AR1 (493645): C5a anaphylatoxin chemotactic receptor 1 [K04010]
  LBP (512242): lipopolysaccharide-binding protein precursor [K05399]
  514978: lipopolysaccharide-binding protein isoform X2 [K05399]
  CD14 (281048): monocyte differentiation antigen CD14 precursor [K04391]
  LY96 (613753): lymphocyte antigen 96 precursor [K05400]
  TLR4 (281536): toll-like receptor 4 precursor [K10160]
  TIRAP (531079): toll/interleukin-1 receptor domain-containing adapter protein [K05403]
  MYD88 (444881): myeloid differentiation primary response protein MyD88 [K04729]
  IRAK4 (533692): interleukin-1 receptor-associated kinase 4 [K04733; EC 2.7.11.1]
  IRAK1 (533953): interleukin-1 receptor-associated kinase 1 [K04730; EC 2.7.11.1]
  TRAF6 (539124): TNF receptor-associated factor 6 [K03175; EC 2.3.2.27]
  782032: LOW QUALITY PROTEIN: TNF receptor-associated factor 6-like [K03175; EC 2.3.2.27]
  TAB1 (519958): TGF-beta-activated kinase 1 and MAP3K7-binding protein 1 [K04403]
  TAB2 (540203): TGF-beta-activated kinase 1 and MAP3K7-binding protein 2 [K04404]
  MAP3K7 (529146): mitogen-activated protein kinase kinase kinase 7 [K04427; EC 2.7.11.25]
  CHUK (281073): inhibitor of nuclear factor kappa-B kinase subunit alpha [K04467; EC 2.7.11.10]
  IKBKB (281854): inhibitor of nuclear factor kappa-B kinase subunit beta [K07209; EC 2.7.11.10]
  IKBKG (281855): NF-kappa-B essential modulator [K07210]
  NFKBIA (282291): NF-kappa-B inhibitor alpha [K04734]
  RELA (508233): transcription factor p65 [K04735]
  NFKB1 (616115): nuclear factor NF-kappa-B p105 subunit [K02580]
  TNF (280943): tumor necrosis factor [K03156]
  IL1B (281251): interleukin-1 beta precursor [K04519]
  IL6 (280826): interleukin-6 precursor [K05405]
  IL12A (281856): interleukin-12 subunit alpha precursor [K05406]
  IL12B (281857): interleukin-12 subunit beta precursor [K05425]
  CXCL8 (280828): interleukin-8 precursor [K10030]
  TICAM1 (510427): TIR domain-containing adapter molecule 1 [K05842]
  TRAF3 (506182): TNF receptor-associated factor 3 [K03174]
  IKBKE (533216): inhibitor of nuclear factor kappa-B kinase subunit epsilon [K07211; EC 2.7.11.10]
  TBK1 (533141): serine/threonine-protein kinase TBK1 [K05410; EC 2.7.11.10]
  IRF3 (516979): interferon regulatory factor 3 [K05411]
  IFNAC (281236): interferon alpha-C precursor [K05414]
  IFNA16 (510726): interferon alpha-H [K05414]
  523244: interferon alpha [K05414]
  517108: interferon alpha [K05414]
  618947: interferon alpha [K05414]
  787343: interferon alpha [K05414]
  IFNAA (515951): interferon alpha-A precursor [K05414]
  IFNAH (100329207): interferon alpha-H precursor [K05414]
  100335490: interferon alpha [K05414]
  IFNAD (100329204): interferon alpha-D [K05414]
  IFNAG (100329206): interferon alpha-G precursor [K05414]
  INFAF (100329210): interferon alpha-F precursor [K05414]
  783912: interferon alpha [K05414]
  617556: interferon alpha [K05414]
  132345931: interferon alpha [K05414]
  IFNB1 (281845): interferon beta precursor [K05415]
  525550: interferon beta [K05415]
  517016: interferon beta [K05415]
  784525: interferon beta [K05415]
  IFNB3 (618946): interferon beta-3 precursor [K05415]
  100848709: interferon beta [K05415]
  616977: interferon beta [K05415]
  112441480: interferon beta [K05415]
  112447877: interferon beta [K05415]
  112447878: interferon beta [K05415]
  112447879: interferon beta [K05415]
  112447880: interferon beta [K05415]
  112441471: interferon beta [K05415]
  IL17A (282863): interleukin-17A precursor [K05489]
  IL17RA (525040): interleukin-17 receptor A isoform X1 [K05164]
  IL17RC (504855): interleukin-17 receptor C precursor [K05166]
  GRO1 (281212): growth-regulated protein homolog alpha precursor [K05505]
  CXCL2 (281214): growth-regulated protein homolog gamma precursor [K05505]
  CXCL3 (613667): chemokine (C-X-C motif) ligand 3 precursor [K05505]
  FASLG (407111): tumor necrosis factor ligand superfamily member 6 [K04389]
  FAS (282488): tumor necrosis factor receptor superfamily member 6 precursor [K04390]
  FADD (493720): FAS-associated death domain protein [K02373]
  TNFRSF1A (282527): tumor necrosis factor receptor superfamily member 1A precursor [K03158]
  TRADD (504707): tumor necrosis factor receptor type 1-associated DEATH domain protein [K03171]
  CASP8 (507481): caspase-8 [K04398; EC 3.4.22.61]
  CASP3 (408016): caspase-3 [K02187; EC 3.4.22.56]
  RIPK1 (504727): receptor-interacting serine/threonine-protein kinase 1 [K02861; EC 2.7.11.1]
  TAB3 (788288): TGF-beta-activated kinase 1 and MAP3K7-binding protein 3 [K12793]
  SREBF1 (539361): sterol regulatory element-binding protein 1 [K07197]
  FASN (281152): fatty acid synthase [K00665; EC 2.3.1.85]
  ACACA (281590): acetyl-CoA carboxylase 1 [K11262; EC 6.4.1.2, 6.3.4.14, 2.1.3.15]
  SCD (280924): stearoyl-CoA desaturase [K00507; EC 1.14.19.1]
  SCD5 (617419): stearoyl-CoA desaturase 5 [K00507; EC 1.14.19.1]
  LPIN1 (537224): phosphatidate phosphatase LPIN1 [K15728; EC 3.1.3.4]
  LPIN3 (521637): phosphatidate phosphatase LPIN3 [K15728; EC 3.1.3.4]
  LPIN2 (514448): phosphatidate phosphatase LPIN2 isoform X4 [K15728; EC 3.1.3.4]
  MIR217 (100313369): bta-miR-217 [K17125]
  SIRT1 (613629): NAD-dependent protein deacetylase sirtuin-1 [K11411; EC 2.3.1.286]
  TRA2A (534586): transformer-2 protein homolog alpha [K12897]
  TRA2B (615156): transformer-2 protein homolog beta [K12897]
  ADIPOQ (282865): adiponectin isoform X2 [K07296]
  ADIPOR2 (407234): adiponectin receptor protein 2 [K07297]
  ADIPOR1 (407235): adiponectin receptor protein 1 [K07297]
  CAMKK2 (509084): calcium/calmodulin-dependent protein kinase kinase 2 [K07359; EC 2.7.11.17]
  PRKAA2 (538954): 5'-AMP-activated protein kinase catalytic subunit alpha-2 [K07198; EC 2.7.11.31]
  PRKAA1 (540404): 5'-AMP-activated protein kinase catalytic subunit alpha-1 [K07198; EC 2.7.11.31]
  PRKAB2 (512665): 5'-AMP-activated protein kinase subunit beta-2 [K07199]
  PRKAB1 (534107): 5'-AMP-activated protein kinase subunit beta-1 [K07199]
  PRKAG1 (282324): 5'-AMP-activated protein kinase subunit gamma-1 [K07200]
  PRKAG2 (504219): 5'-AMP-activated protein kinase subunit gamma-2 isoform X1 [K07200]
  PRKAG3 (511961): 5'-AMP-activated protein kinase subunit gamma-3 isoform 1 [K07200]
  FOXO1 (506618): forkhead box protein O1 [K07201]
  FOXO3 (535530): forkhead box protein O3 [K09408]
  PPARGC1A (338446): peroxisome proliferator-activated receptor gamma coactivator 1-alpha [K07202]
  PPARA (281992): peroxisome proliferator-activated receptor alpha [K07294]
  CPT1A (506812): carnitine O-palmitoyltransferase 1, liver isoform [K08765; EC 2.3.1.21]
  ACADVL (282130): very long-chain specific acyl-CoA dehydrogenase, mitochondrial precursor [K09479; EC 1.3.8.9]
  ACADM (505968): medium-chain specific acyl-CoA dehydrogenase, mitochondrial precursor [K00249; EC 1.3.8.7]
  101906837: medium-chain specific acyl-CoA dehydrogenase, mitochondrial-like [K00249; EC 1.3.8.7]
  ACOX1 (513996): peroxisomal acyl-coenzyme A oxidase 1 [K00232; EC 1.3.3.6]
  ACOX3 (510065): peroxisomal acyl-coenzyme A oxidase 3 [K00232; EC 1.3.3.6]
  FABP1 (327700): fatty acid-binding protein, liver [K08750]
  ADH7 (534808): LOW QUALITY PROTEIN: all-trans-retinol dehydrogenase [NAD(+)] ADH7 [K13951; EC 1.1.1.1]
  ADH1C (509744): alcohol dehydrogenase 1C [K13951; EC 1.1.1.1]
  ADH4 (520508): all-trans-retinol dehydrogenase [NAD(+)] ADH4 [K13980; EC 1.1.1.1]
  ADH5 (505515): alcohol dehydrogenase class-3 [K00121; EC 1.1.1.284, 1.1.1.1]
  ADH6 (510551): alcohol dehydrogenase 6 [K13952; EC 1.1.1.1]
  ALDH3A2 (513967): aldehyde dehydrogenase family 3 member A2 [K00128; EC 1.2.1.3]
  ALDH2 (508629): aldehyde dehydrogenase, mitochondrial precursor [K00128; EC 1.2.1.3]
  ALDH1B1 (281618): LOW QUALITY PROTEIN: aldehyde dehydrogenase X, mitochondrial [K00128; EC 1.2.1.3]
  ALDH7A1 (507477): alpha-aminoadipic semialdehyde dehydrogenase [K14085; EC 1.2.1.31, 1.2.1.8, 1.2.1.3]
  ALDH9A1 (537539): 4-trimethylaminobutyraldehyde dehydrogenase [K00149; EC 1.2.1.47, 1.2.1.3]
  CYP2E1 (282213): cytochrome P450 2E1 [K07415; EC 1.14.14.-]
  ACACB (515338): acetyl-CoA carboxylase 2 [K01946; EC 6.4.1.2, 6.3.4.14, 2.1.3.15]
  MLYCD (512341): malonyl-CoA decarboxylase, mitochondrial [K01578; EC 4.1.1.9]
  CPT1B (509459): carnitine O-palmitoyltransferase 1, muscle isoform [K08765, K19523; EC 2.3.1.21, 2.3.1.21]
  CPT1C (513710): carnitine O-palmitoyltransferase 1, brain isoform isoform X1 [K08765, K19524; EC 2.3.1.21, 2.3.1.21]
  NOX4 (378474): NADPH oxidase 4 [K21423; EC 1.6.3.-]
  AKT2 (534923): RAC-beta serine/threonine-protein kinase [K04456; EC 2.7.11.1]
  AKT1 (280991): RAC-alpha serine/threonine-protein kinase [K04456; EC 2.7.11.1]
  AKT3 (100137872): RAC-gamma serine/threonine-protein kinase [K04456; EC 2.7.11.1]
  GSK3B (790875): glycogen synthase kinase-3 beta [K03083; EC 2.7.11.26]
  CTNNB1 (539003): catenin beta-1 [K02105]
  TCF7 (782690): transcription factor 7 [K02620]
  TCF7L1 (515303): transcription factor 7-like 1 isoform X1 [K04490]
  TCF7L2 (540481): transcription factor 7-like 2 [K04491]
  LEF1 (535399): lymphoid enhancer-binding factor 1 [K04492]
  CCND1 (524530): G1/S-specific cyclin-D1 [K04503]
  MAP3K5 (537380): mitogen-activated protein kinase kinase kinase 5 [K04426; EC 2.7.11.25]
  MAP2K4 (526469): dual specificity mitogen-activated protein kinase kinase 4 [K04430; EC 2.7.12.2]
  MAP2K7 (787278): dual specificity mitogen-activated protein kinase kinase 7 isoform X1 [K04431; EC 2.7.12.2]
  MAPK8 (539941): mitogen-activated protein kinase 8 [K04440; EC 2.7.11.24]
  MAPK9 (534125): mitogen-activated protein kinase 9 [K04440; EC 2.7.11.24]
  MAPK10 (537631): mitogen-activated protein kinase 10 isoform 2 [K04440; EC 2.7.11.24]
  MAP2K3 (516039): dual specificity mitogen-activated protein kinase kinase 3 [K04432; EC 2.7.12.2]
  MAP2K6 (286883): dual specificity mitogen-activated protein kinase kinase 6 [K04433; EC 2.7.12.2]
  MAPK14 (534492): mitogen-activated protein kinase 14 [K04441; EC 2.7.11.24]
  MAPK13 (535327): mitogen-activated protein kinase 13 [K04441; EC 2.7.11.24]
  MAPK12 (512943): mitogen-activated protein kinase 12 [K04441; EC 2.7.11.24]
  MAPK11 (618906): mitogen-activated protein kinase 11 [K04441; EC 2.7.11.24]
  MAP3K14 (508367): mitogen-activated protein kinase kinase kinase 14 [K04466; EC 2.7.11.25]

Compounds on the reference map, across all species:
NAD+; NADPH; NADP+; Acetyl-CoA; Acetate; Acyl-CoA; Calcium cation; Malonyl-CoA; Acetaldehyde; Ethanol; Reactive oxygen species

Name of this pathway: Alcoholic liver disease - Bos taurus (cow)
KEGG pathway bta04936
Class: Human Diseases > Endocrine and metabolic disease

Alcoholic liver disease (ALD) refers to the damages to the liver and its functions due to alcohol overconsumption. It ranges from simple steatosis to steatohepatitis, cirrhosis, and even hepatocellular carcinoma. Alcohol consumption promotes liver inflammation by increasing the translocation of gut-derived endotoxins to the portal circulation and activating Kupffer cells to produce TNF-alpha through the LPS/Toll like receptor (TLR) 4 pathways. TNF-alpha induces hepatocellular damage. When alcohol intake is chronic and heavy, steatosis is caused via generation of acetaldehyde, reactive oxygen species (ROS) and ER stress. ROS inhibits key hepatic transcriptional regulators such as AMP-activated kinase (AMPK) and peroxisome proliferator-activated receptor alpha (PPAR-alpha), which are responsible for fatty acid oxidation and export via ACC and CPT-1. The blockade of AMPK also leads to overexpression of SREBP-1, resulting in an increase of de novo lipogenesis. Moreover, excessive intracellular ROS production induced by ethanol and its metabolite have a critical role in ethanol-induced apoptosis, which may be the critical process in the exacerbation of ALD. It is inferred that the apoptotic signal derived from ROS that was produced by NOX, is mainly transduced through the JNK and p38 MAPK pathways.

Related pathways:
  Fatty acid biosynthesis; Fatty acid degradation; Biosynthesis of unsaturated fatty acids; Spliceosome; MAPK signaling pathway; NF-kappa B signaling pathway; AMPK signaling pathway; Apoptosis; Wnt signaling pathway; Complement and coagulation cascades; Toll-like receptor signaling pathway; IL-17 signaling pathway; TNF signaling pathway; Adipocytokine signaling pathway; Alcoholism; Hepatocellular carcinoma

References:
  Louvet A and Mathurin P. Alcoholic liver disease: mechanisms of injury and targeted treatment. Nat Rev Gastroenterol Hepatol 12:231-42 (2015) doi:10.1038/nrgastro.2015.35
  Gao B and Bataller R. Alcoholic liver disease: pathogenesis and new therapeutic targets. Gastroenterology 141:1572-85 (2011) doi:10.1053/j.gastro.2011.09.002
  Magdaleno F et al. Key Events Participating in the Pathogenesis of Alcoholic Liver Disease. Biomolecules 7:E9 (2017) doi:10.3390/biom7010009
  Lucey MR et al. Alcoholic hepatitis. N Engl J Med 360:2758-69 (2009) doi:10.1056/NEJMra0805786
  Nagy LE et al. Linking Pathogenic Mechanisms of Alcoholic Liver Disease With Clinical Phenotypes. Gastroenterology 150:1756-68 (2016) doi:10.1053/j.gastro.2016.02.035
  Fujii H and Kawada N. Fibrogenesis in alcoholic liver disease. World J Gastroenterol 20:8048-54 (2014) doi:10.3748/wjg.v20.i25.8048
  Kim MS et al. Optimal management for alcoholic liver disease: Conventional medications, natural therapy or combination? World J Gastroenterol 22:8-23 (2016) doi:10.3748/wjg.v22.i1.8
  You M and Crabb DW. Recent advances in alcoholic liver disease II. Minireview: molecular mechanisms of alcoholic fatty liver. Am J Physiol Gastrointest Liver Physiol 287:G1-6 (2004) doi:10.1152/ajpgi.00056.2004
  Nagy LE. The Role of Innate Immunity in Alcoholic Liver Disease. Alcohol Res 37:237-50 (2015)
  Gao B et al. Innate immunity in alcoholic liver disease. Am J Physiol Gastrointest Liver Physiol 300:G516-25 (2011) doi:10.1152/ajpgi.00537.2010
  Wang HJ et al. Inflammation in alcoholic liver disease. Annu Rev Nutr 32:343-68 (2012) doi:10.1146/annurev-nutr-072610-145138
  McCullough RL et al. Complement Factor D protects mice from ethanol-induced inflammation and liver injury. Am J Physiol Gastrointest Liver Physiol 315:G66-G79 (2018) doi:10.1152/ajpgi.00334.2017
  Kawaratani H et al. The effect of inflammatory cytokines in alcoholic liver disease. Mediators Inflamm 2013:495156 (2013) doi:10.1155/2013/495156
  Szabo G and Bala S. Alcoholic liver disease and the gut-liver axis. World J Gastroenterol 16:1321-9 (2010) doi:10.3748/wjg.v16.i11.1321
  Kawaratani H et al. Therapeutic strategies for alcoholic liver disease: Focusing on inflammation and fibrosis (Review). Int J Mol Med 40:263-270 (2017) doi:10.3892/ijmm.2017.3015
  Roh YS and Seki E. Toll-like receptors in alcoholic liver disease, non-alcoholic steatohepatitis and carcinogenesis. J Gastroenterol Hepatol 28 Suppl 1:38-42 (2013) doi:10.1111/jgh.12019
  Rogers CQ et al. Adiponectin and alcoholic fatty liver disease. IUBMB Life 60:790-7 (2008) doi:10.1002/iub.124
  You M et al. Signal Transduction Mechanisms of Alcoholic Fatty Liver Disease: Emer ging Role of Lipin-1. Curr Mol Pharmacol 10:226-236 (2017) doi:10.2174/1874467208666150817112109
  You M et al. Sirtuin 1 signaling and alcoholic fatty liver disease. Hepatobiliary Surg Nutr 4:88-100 (2015) doi:10.3978/j.issn.2304-3881.2014.12.06
  Ren R et al. Emerging Roles of SIRT1 in Alcoholic Liver Disease. Int J Biol Sci 16:3174-3183 (2020) doi:10.7150/ijbs.49535
  Purohit V et al. Molecular mechanisms of alcoholic fatty liver. Alcohol Clin Exp Res 33:191-205 (2009) doi:10.1111/j.1530-0277.2008.00827.x
  Hyun J et al. Pathophysiological Aspects of Alcohol Metabolism in the Liver. Int J Mol Sci 22:5717 (2021) doi:10.3390/ijms22115717
  Combs TP and Marliss EB. Adiponectin signaling in the liver. Rev Endocr Metab Disord 15:137-47 (2014) doi:10.1007/s11154-013-9280-6
  Ceni E et al. Pathogenesis of alcoholic liver disease: role of oxidative metabolism. World J Gastroenterol 20:17756-72 (2014) doi:10.3748/wjg.v20.i47.17756
  Kong LZ et al. Pathogenesis, Early Diagnosis, and Therapeutic Management of Alcoholic Liver Disease. Int J Mol Sci 20:E2712 (2019) doi:10.3390/ijms20112712
  Ohashi K et al. Alcoholic liver disease: A current molecular and clinical perspective. Liver Res 2:161-172 (2018) doi:10.1016/j.livres.2018.11.002
  You M and Arteel GE. Effect of ethanol on lipid metabolism. J Hepatol 70:237-248 (2019) doi:10.1016/j.jhep.2018.10.037
  Bi L et al. The role of lipin-1 in the pathogenesis of alcoholic fatty liver. Alcohol Alcohol 50:146-51 (2015) doi:10.1093/alcalc/agu102
  Ali H et al. Lipid peroxidation derived reactive aldehydes in alcoholic liver disease. Curr Opin Toxicol 13:110-117 (2019) doi:10.1016/j.cotox.2018.10.003
  Yin H et al. Deletion of SIRT1 from hepatocytes in mice disrupts lipin-1 signaling and aggravates alcoholic fatty liver. Gastroenterology 146:801-11 (2014) doi:10.1053/j.gastro.2013.11.008
  Stickel F and Hampe J. Genetic determinants of alcoholic liver disease. Gut 61:150-9 (2012) doi:10.1136/gutjnl-2011-301239
  Yang CF et al. NOX4/ROS mediate ethanolinduced apoptosis via MAPK signal pathway in L02 cells. Int J Mol Med 41:2306-2316 (2018) doi:10.3892/ijmm.2018.3390
